Pathway: Taurine and hypotaurine metabolism - Jeotgalibaca porci
KEGG pathway jpo00430
Organism: Jeotgalibaca porci (Prokaryotes > Bacteria > Bacilli > Jeotgalibaca)
Derived from the reference map by orthology, which does not show that the pathway is active here.
Class: Metabolism > Metabolism of other amino acids

## Phosphate acetyltransferase-acetate kinase pathway, acetyl-CoA => acetate (module M00579, complete in this genome)
1) Acetyl-CoA <=> Acetyl phosphate. Acetyl-CoA + Orthophosphate <=> CoA + Acetyl phosphate (R00230, EC 2.3.1.8). Catalysed by phosphate acetyltransferase: pta (G7058_09905).
2) Acetyl phosphate <=> Acetate. ATP + Acetate <=> ADP + Acetyl phosphate (R00315, EC 2.7.2.1). Catalysed by acetate kinase: G7058_02540.

## Further reactions
* L-Alanine <=> Pyruvate. L-Alanine + NAD+ + H2O <=> Pyruvate + Ammonia + NADH + H+ (R00396, EC 1.4.1.1). Catalysed by alanine dehydrogenase: ald (G7058_09110).

## Modules complete in this genome
* Phosphate acetyltransferase-acetate kinase pathway, acetyl-CoA => acetate (M00579)
